Path2Models BMID000000141765: Chlorocyclohexane and chlorobenzene degradation
Organism: Pseudoalteromonas sp. (strain SM9913)
13 reactions and 7 genes.
The model assigns no subsystems; reactions are grouped by the KEGG pathway of their KEGG reaction, so a group may be only a fragment of its pathway. Arrows are two-way because the pipeline did not curate directions.

- H2O + trans-dienelactone <-> H(+) + maleylacetate in the intracellular. 4-carboxymethylenebut-2-en-4-olide lactonohydrolase (EC 3.1.1.45), encoded by PSM_A0950 or PSM_A1782 or MetaCyc_GH93_967_MONOMER or MetaCyc_GH93_1800_MONOMER.
- H2O + 4-carboxylatomethylenebut-2-en-4-olide <-> H(+) + maleylacetate in the intracellular. 4-Carboxymethylenebut-2-en-4-olide lactonohydrolase (EC 3.1.1.45), encoded by PSM_A0950 or PSM_A1782 or MetaCyc_GH93_967_MONOMER or MetaCyc_GH93_1800_MONOMER.
- H2O + 2,5-dichloro-trans-dienelactone <-> H(+) + 2,5-dichloro-4-oxohex-2-enedioate(2-) in the intracellular. 4-carboxymethylenebut-2-en-4-olide lactonohydrolase (EC 3.1.1.45), encoded by PSM_A0950 or PSM_A1782.
- H2O + beta-hexachlorocyclohexane <-> H(+) + Cl(-) + beta-2,3,4,5,6-Pentachlorocyclohexanol in the intracellular. beta-hexachlorocyclohexane halidohydrolase (EC 3.8.1.5), encoded by PSM_B0300.
- H2O + beta-2,3,4,5,6-Pentachlorocyclohexanol <-> H(+) + Cl(-) + beta-2,3,5,6-Tetrachloro-1,4-cyclohexanediol in the intracellular. beta-2,3,4,5,6-Pentachlorocyclohexanol halidohydrolase (EC 3.8.1.5), encoded by PSM_B0300.
- H2O + (3R,6R)-1,3,4,6-tetrachlorocyclohexa-1,4-diene <-> H(+) + 2,4,5-trichlorocyclohexa-2,5-dien-1-ol + Cl(-) in the intracellular. 1,3,4,6-tetrachloro-1,4-cyclohexadiene chlorohydrolase (EC 3.8.1.5), encoded by PSM_B0300 or MetaCyc_GH93_3479_MONOMER.
- H2O + 2,4,5-trichlorocyclohexa-2,5-dien-1-ol <-> H(+) + Cl(-) + 2,5-dichloro-2,5-cyclohexadiene-1,4-diol in the intracellular. R05370 (EC 3.8.1.5), encoded by PSM_B0300 or MetaCyc_GH93_3479_MONOMER.
- H(+) + glycolate + Cl(-) <-> chloroacetate + H2O in the intracellular. Chloroacetic acid halidohydrolase (EC 3.8.1.10, 3.8.1.2, 3.8.1.3, 3.8.1.9), encoded by PSM_B0020.
- H(+) + 1,2,4-trichlorobenzene + Cl(-) <-> (3R,6R)-1,3,4,6-tetrachlorocyclohexa-1,4-diene in the intracellular. R05483, no gene assigned.
- 2 H(+) + Cl(-) + 2,5-dichlorophenol <-> 2,4,5-trichlorocyclohexa-2,5-dien-1-ol in the intracellular. R05484, no gene assigned.
- H2O + cis-2-chloro-4-carboxylatomethylenebut-2-en-1,4-olide <-> H(+) + 2-chloromaleylacetate in the intracellular. R05511 (EC 3.1.1.45), encoded by PSM_A0950 or PSM_A1782.
- H2O + protoanemonin <-> H(+) + cis-Acetylacrylate in the intracellular. Protoanemonin lactonohydrolase (EC 3.1.1.45), encoded by PSM_A0950 or PSM_A1782.
- H2O + 2,3,5-Trichlorodienelactone <-> H(+) + 2,3,5-trichloromaleylacetic acid in the intracellular. 2,3,5-trichlorodienelactone lactonohydrolase (EC 3.1.1.45), encoded by PSM_A0950 or PSM_A1782.